A KEGG organism pathway
Organism: Palleronia sp. LCG004 (Prokaryotes > Bacteria > Alphaproteobacteria > Palleronia)
Derived from the reference map by orthology, which does not show that the pathway is active here.

Reaction sequence 1:
1) UDP-glucose => UDP-glucuronate. UDP-glucose + H2O + 2 NAD+ <=> UDP-glucuronate + 2 NADH + 2 H+ (R00286, EC 1.1.1.22). Catalysed by UDPglucose 6-dehydrogenase: RVY76_18285.
2) UDP-glucuronate <=> UDP-D-galacturonate (R01385, EC 5.1.3.6). Catalysed by UDP-glucuronate 4-epimerase: RVY76_18265.

Further reactions:
- beta-D-Glucuronoside => D-Glucuronate. H2O + beta-D-Glucuronoside <=> D-Glucuronate + Alcohol (R01478, EC 3.2.1.31). Catalysed by beta-glucuronidase: RVY76_01840.
- L-Gulonate <=> L-Gulono-1,4-lactone. L-Gulono-1,4-lactone + H2O <=> L-Gulonate (R02933, EC 3.1.1.17). Catalysed by gluconolactonase: RVY76_07045, RVY76_15440.
- L-Ribulose 5-phosphate <=> D-Xylulose 5-phosphate (R05850, EC 5.1.3.4). Catalysed by L-ribulose-5-phosphate 4-epimerase: RVY76_00410, araD (RVY76_16550).
- D-Glucuronolactone <=> D-Glucarate. D-Glucuronolactone + NAD+ + 2 H2O <=> D-Glucarate + NADH + H+ (R02957, EC 1.2.1.3). Catalysed by aldehyde dehydrogenase (NAD+): RVY76_09950, RVY76_15920, RVY76_16355, RVY76_16385.
- 5-Dehydro-4-deoxy-D-glucarate <=> 2,5-Dioxopentanoate. 5-Dehydro-4-deoxy-D-glucarate <=> 2,5-Dioxopentanoate + H2O + CO2 (R02279, EC 4.2.1.41). Catalysed by 5-dehydro-4-deoxyglucarate dehydratase: kdgD (RVY76_16130).
- 2,5-Dioxopentanoate <=> 2-Oxoglutarate. 2,5-Dioxopentanoate + NADP+ + H2O <=> 2-Oxoglutarate + NADPH + H+ (R00264, EC 1.2.1.26, 1.2.1.3). Catalysed by aldehyde dehydrogenase (NAD+): RVY76_09950, RVY76_15920, RVY76_16355, RVY76_16385; 2,5-dioxopentanoate dehydrogenase: RVY76_00955, RVY76_16135.

Name of this pathway: Ascorbate and aldarate metabolism - Palleronia sp. LCG004
KEGG pathway plcg00053
Class: Metabolism > Carbohydrate metabolism

Modules complete in this genome:
- UDP-GlcA/GalA biosynthesis, UDP-Glc => UDP-GlcA => UDP-GalA (M00999)
